daphnetin modification

Organism: Panicum hallii
Source: PhalliiCyc enzyme list, placed on PMN pathways by enzyme name (computationally predicted pathway/genome database)

Reactions in order:
1. daphnetin + D-glucopyranose => daphnetin-8-glucoside + H2O (EC 2.4.1.-; RXN-13454)
   no enzyme is linked to this step in the database
2. UDP-α-D-glucose + daphnetin => UDP + 4-O- β -D-glucosyl-daphnetin + H+ (EC 2.4.1.126; RXN-13450)
   no enzyme is linked to this step in the database
3. S-adenosyl-L-methionine + daphnetin => S-adenosyl-L-homocysteine + 7-hydroxy-8-methoxycoumarin + H+ (EC 2.1.1.-; RXN-13448)
   no enzyme is linked to this step in the database
4. UDP-α-D-glucose + daphnetin => UDP + 3-O-β-D-glucosyl-daphnetin + H+ (EC 2.4.1.91; RXN-13452)
   enzyme: daphnetin 3-O-glucosyltransferase, encoded by Pahal.2G382700

Genes (1): Pahal.2G382700

Identifier: PWY-7055
Pathway class: Coumarins Biosynthesis
Linked pathways: daphnetin -> daphnin interconversion
Expected taxonomic range: Spermatophyta
Expected taxonomic range: Spermatophyta
References: PMID 18487633, 12480941, 10403826

Summary (from the reference record of this pathway):
Simple hydroxylated and methoxylated coumarins are widely distributed in plants as well as in microorganisms and animals. Contrary to that the more complex coumarins (e.g. bicoumarins) are often highly specific for certain plant families with only limited knowledge about their metabolic scope or physiological functions. Among the estimated 1000 natural occurring coumarins so far only a minority could be linked to metabolic activities in plants such as growth and development processes, or acting as peroxyl radical scavengers [PMID 12480941] and defense agents. Daphnetin (7,8-dihydroxycoumarin), the aglycone of daphnin, has been first isolated and characterized in Hydrangea macrophylla and later on shown to be present in other plant families as well (e.g. ). Daphnetin has been reported to undergo a variety of metabolic modifications. Besides position specific glycosylation in ring position 3 ([PMID 18487633]), 4 (), 7 () and 8 ( () daphnetin was also the exclusive substrate for a O-methyltransferase forming 7-hydroxy-8-methoxycoumarin (hydrangetin) ([PMID 12480941]). Interestingly, daphnetin had also been reported as a protein kinase inhibitor ([PMID 10403826]). The fact that its methoxylation modulated the kinase inhibition and as a result influenced cold acclimation and photosystem II excitation pressure in rye ([PMID 12480941]) has been discussed as a hormone-like signaling event () which has not been reported for coumarins before.
